# Tryptophan metabolism - Shewanella seohaensis
KEGG pathway sseh00380
Organism: Shewanella seohaensis (Prokaryotes > Bacteria > other Gammaproteobacteria > Shewanella)
Genes are placed on KEGG's reference pathway by orthology. The organism may not use every step.
Class: Metabolism > Amino acid metabolism

Reactions:
* 3-Hydroxy-L-kynurenine => 3-Hydroxyanthranilate. 3-Hydroxy-L-kynurenine + H2O <=> 3-Hydroxyanthranilate + L-Alanine (R02668, EC 3.7.1.3). Catalysed by kynureninase: N7V09_00935.
* 3-Hydroxyanthranilate => Cinnavalininate. 2 3-Hydroxyanthranilate + 4 Oxygen <=> Cinnavalininate + 2 Superoxide + 2 Hydrogen peroxide + 2 H+ (R02670, EC 1.11.1.21, 1.11.1.6). Catalysed by catalase: katB (N7V09_18845); catalase-peroxidase: katG (N7V09_00840), katG (N7V09_05440).
* (Indol-3-yl)acetamide => Indole-3-acetate. (Indol-3-yl)acetamide + H2O <=> Indole-3-acetate + Ammonia (R03096, EC 3.5.1.4). Catalysed by amidase: N7V09_05905.
* L-Formylkynurenine => Formylanthranilate. L-Formylkynurenine + H2O <=> Formylanthranilate + L-Alanine (R03936, EC 3.7.1.3). Catalysed by kynureninase: N7V09_00935.
* L-Kynurenine => Anthranilate. L-Kynurenine + H2O <=> Anthranilate + L-Alanine (R00987, EC 3.7.1.3). Catalysed by kynureninase: N7V09_00935.
* 2-Oxoadipate => Glutaryl-CoA. 2-Oxoadipate + CoA + NAD+ <=> Glutaryl-CoA + CO2 + NADH + H+ (R01933, EC 1.2.1.-). Catalysed by dihydrolipoyl dehydrogenase: lpdA (N7V09_00195); 2-oxoglutarate dehydrogenase E2 component (dihydrolipoamide succinyltransferase): odhB (N7V09_14720).
